(R)-pantothenate biosynthesis in Hydrogenimonas thermophila

Class: Cofactor biosynthesis. Proteins placed by automatic annotation (unreviewed entries).

Sub-pathway: (R)-pantoate from 3-methyl-2-oxobutanoate
Step 1 of 2: 3-methyl-2-oxobutanoate hydroxymethyltransferase (EC 2.1.2.11). Genes: panB (SAMN05216234_1339, A0A1I5SDS9)
  (6R)-5,10-methylene-5,6,7,8-tetrahydrofolate + 3-methyl-2-oxobutanoate + H2O = 2-dehydropantoate + (6S)-5,6,7,8-tetrahydrofolate [RHEA:11824]
Step 2 of 2: 2-dehydropantoate 2-reductase (EC 1.1.1.169). Genes: SAMN05216234_1256 (A0A1I5R6G6)
  (R)-pantoate + NADP(+) = 2-dehydropantoate + NADPH + H(+) [RHEA:16233]

Sub-pathway: beta-alanine from L-aspartate
Step 1 of 1: aspartate 1-decarboxylase (EC 4.1.1.11). Genes: panD (SAMN05216234_12612, A0A1I5RC17)
  L-aspartate + H(+) = beta-alanine + CO2 [RHEA:19497]

Sub-pathway: (R)-pantothenate from (R)-pantoate and beta-alanine
Step 1 of 1: pantoate--beta-alanine ligase (AMP-forming) (EC 6.3.2.1). Genes: panC (SAMN05216234_11338, A0A1I5P415)
  (R)-pantoate + beta-alanine + ATP = (R)-pantothenate + AMP + diphosphate + H(+) [RHEA:10912]
